Valine, leucine, and isoleucine metabolism in Bordetella trematum H044680328
Subsystem of EMBL GEMs Bordetella trematum H044680328, a genome-scale metabolic model of Bordetella trematum H044680328. It holds 19 reactions and 23 genes.
The model file names no subsystems; reactions are grouped by the subsystem or pathway that their identifiers have in BiGG, VMH, KEGG or MetaCyc, so a group may be only a fragment of its pathway.

1. 3-hydroxyisobutyryl-CoA hydrolase (3HBCOAHL), EC 3.1.2.4
   H2O + (S)-3-Hydroxyisobutyryl-CoA => CoA + H+ + 3-Hydroxy-2-methylpropanoate  (cytosol)
   Genes: DY259_RS12315

2. 3-hydroxyisobutyrate dehydrogenase (HIBDkt), EC 1.1.1.35
   NAD+ + 3-Hydroxy-2-methylpropanoate => H+ + NADH + (S)-Methylmalonate semialdehyde  (cytosol)
   Genes: DY259_RS18420 or mmsB

3. Acetolactate synthase (ACLS), EC 2.2.1.6
   H+ + 2 Pyruvate => (S)-2-Acetolactate + CO2  (cytosol)
   Genes: ilvN and WP_025516628.1

4. Ketol-acid reductoisomerase (2,3-dihydroxy-3-methylbutanoate) (KARA1), EC 1.1.1.86
   (R)-2,3-Dihydroxy-3-methylbutanoate + NADP+ <=> (S)-2-Acetolactate + H+ + NADPH  (cytosol)
   Genes: ilvC

5. Acyl CoA dehydrogenase  isobutyryl CoA (ACOADH2), EC 1.3.99.2
   O2 + 2 Isobutyryl-CoA => 2 H2O + 2 2-Methylprop-2-enoyl-CoA  (cytosol)
   Genes: DY259_RS01425

6. Dihydroxy-acid dehydratase (2,3-dihydroxy-3-methylbutanoate) (DHAD1), EC 4.2.1.9
   (R)-2,3-Dihydroxy-3-methylbutanoate => 3-Methyl-2-oxobutanoate + H2O  (cytosol)
   Genes: ilvD or ilvD or DY259_RS14970

7. 2-isopropylmalate synthase (IPPS), EC 2.3.3.13
   3-Methyl-2-oxobutanoate + Acetyl-CoA + H2O => 3-Carboxy-3-hydroxy-4-methylpentanoate + CoA + H+  (cytosol)
   Genes: leuA or DY259_RS03550

8. 2-isopropylmalate hydratase (IPPMIb), EC 4.2.1.33
   2-Isopropylmaleate + H2O <=> 3-Carboxy-3-hydroxy-4-methylpentanoate  (cytosol)
   Genes: leuC or DY259_RS03665 or (leuC and leuD) or (DY259_RS03670 and DY259_RS03665)

9. Valine transaminase (VALTA), EC 2.6.1.6
   2-Oxoglutarate + L-Valine <=> 3-Methyl-2-oxobutanoate + L-Glutamate  (cytosol)
   Genes: DY259_RS16525 or DY259_RS14235

10. Isoleucine transaminase (ILETA), EC 2.6.1.42
   2-Oxoglutarate + L-Isoleucine <=> (S)-3-Methyl-2-oxopentanoate + L-Glutamate  (cytosol)
   Genes: DY259_RS16525 or DY259_RS14235

11. Leucine transaminase (LEUTA), EC 2.6.1.67
   2-Oxoglutarate + L-Leucine <=> 4-Methyl-2-oxopentanoate + L-Glutamate  (cytosol)
   Genes: DY259_RS16525

12. Leucine transaminase (irreversible) (LEUTAi), EC 2.6.1.67
   4-Methyl-2-oxopentanoate + L-Glutamate => 2-Oxoglutarate + L-Leucine  (cytosol)
   Genes: DY259_RS14235

13. 3-isopropylmalate dehydrogenase (IPMD), EC 1.1.1.85
   3-Carboxy-2-hydroxy-4-methylpentanoate + NAD+ => 3-Carboxy-4-methyl-2-oxopentanoate + H+ + NADH  (cytosol)
   Genes: leuB

14. 2-Oxo-4-methyl-3-carboxypentanoate decarboxylation (OMCDC), EC 1.1.1.85
   3-Carboxy-4-methyl-2-oxopentanoate + H+ => 4-Methyl-2-oxopentanoate + CO2  (cytosol)
   Genes: none (spontaneous)

15. 3-isopropylmalate dehydratase (IPPMIa), EC 4.2.1.33
   3-Carboxy-2-hydroxy-4-methylpentanoate <=> 2-Isopropylmaleate + H2O  (cytosol)
   Genes: leuC or DY259_RS03665 or (leuC and leuD) or (DY259_RS03670 and DY259_RS03665)

16. L-threonine deaminase (THRD_L), EC 4.3.1.19
   L-Threonine => 2-Oxobutanoate + Ammonium  (cytosol)
   Genes: ilvA or DY259_RS10500 or DY259_RS11770 or DY259_RS04955 or DY259_RS10215

17. 2-aceto-2-hydroxybutanoate synthase (ACHBS), EC 2.2.1.6
   2-Oxobutanoate + H+ + Pyruvate => (S)-2-Aceto-2-hydroxybutanoate + CO2  (cytosol)
   Genes: ilvN and WP_025516628.1

18. Ketol-acid reductoisomerase (2-Acetolactate) (KARA2), EC 1.1.1.86
   (S)-2-Aceto-2-hydroxybutanoate + H+ + NADPH <=> (R)-2,3-Dihydroxy-3-methylpentanoate + NADP+  (cytosol)
   Genes: ilvC

19. Dihydroxy-acid dehydratase (2,3-dihydroxy-3-methylpentanoate) (DHAD2), EC 4.2.1.9
   (R)-2,3-Dihydroxy-3-methylpentanoate => (S)-3-Methyl-2-oxopentanoate + H2O  (cytosol)
   Genes: ilvD or ilvD or DY259_RS14970